Rasa2
Organism: Mus musculus (translated from human by orthology)
Evidence: text mining, prediction, high-throughput screens or automatic expansion of pathway diagrams; not curated as such by hand
Identifier: P58069
Protein name: Ras GTPase-activating protein 2

Text-mined or predicted regulation:
1. Transcription factors without a cited paper, each regulates transcription of Rasa2: Cebpa, Ctcf, E2f4, Esr1, Ets1, Foxa1, Gata3, Hnf4a, Runx1, Sox2, Spi1, Stat1, Tfap2c [PAZAR, DoRothEA confidence D]; Egr1 [HOCOMOCO, PAZAR, DoRothEA confidence C]; Fos, Gata2 [ENCODE-proximal, PAZAR, DoRothEA confidence D]